CDYL2
Organism: Homo sapiens
Evidence: text mining, prediction, high-throughput screens or automatic expansion of pathway diagrams; not curated as such by hand
Identifier: Q8N8U2
Protein name: Chromodomain Y-like protein 2

Text-mined or predicted regulation:
- FOXA1 (Hepatocyte nuclear factor 3-alpha) regulates transcription of CDYL2 [PAZAR, DoRothEA confidence D; PMID 21572391]
- Transcription factors without a cited paper, each regulates transcription of CDYL2: CEBPA, CTCF, E2F1, EGR1, EPAS1, ESR1, ETS1, GATA2, GATA3, HNF4A, PRDM14, SOX2, STAT1, TAL1, TFAP2C [PAZAR, DoRothEA confidence D]; NCOA3 [ARACNe-GTEx, ReMap, DoRothEA confidence C]; NR5A2, RUNX3 [ReMap, DoRothEA confidence D]